MapMan bin: Photosynthesis > photophosphorylation > cytochrome b6/f complex > assembly > assembly factor (HCF164)
Species: Actinidia chinensis
Database: MapMan bin assignment (PLAZA 5.0)
Identifier: 1.1.2.9.5
Parent bin: Photosynthesis > photophosphorylation > cytochrome b6/f complex > assembly

Genes assigned to this bin (1):
- Actinidia12087
